Pathway: Carbapenem biosynthesis - Pedobacter riviphilus
KEGG pathway prk00332
Organism: Pedobacter riviphilus (Prokaryotes > Bacteria > Bacteroidota > Pedobacter)
The steps and any description are KEGG's general ones. This genome's genes are matched to them by orthology.
Class: Metabolism > Biosynthesis of other secondary metabolites

[Reactions]
* L-Glutamate => L-Glutamyl 5-phosphate. ATP + L-Glutamate <=> ADP + L-Glutamyl 5-phosphate (R00239, EC 2.7.2.11). Catalysed by glutamate 5-kinase: proB (H9N25_19925).
* L-Glutamyl 5-phosphate => L-Glutamate 5-semialdehyde. L-Glutamate 5-semialdehyde + Orthophosphate + NADP+ <=> L-Glutamyl 5-phosphate + NADPH + H+ (R03313, EC 1.2.1.41). Catalysed by glutamate-5-semialdehyde dehydrogenase: H9N25_19920.
